A KEGG organism pathway
Organism: Streptomyces tendae (Prokaryotes > Bacteria > Actinomycetota > Streptomyces)
Projected from a reference pathway through KEGG orthologs, so not all of it need apply to this organism.
Only part of this genome's gene assignments is listed here.

Reaction sequence 1:
Step 1: Acetyl-CoA <=> Acetyl phosphate. Acetyl-CoA + Orthophosphate <=> CoA + Acetyl phosphate (R00230, EC 2.3.1.8). Catalysed by phosphate acetyltransferase: F3L20_06400.
Step 2: Acetyl phosphate <=> Acetate. ATP + Acetate <=> ADP + Acetyl phosphate (R00315, EC 2.7.2.1). Catalysed by acetate kinase: F3L20_06395.

Further reactions:
L-Cysteate => Taurine. L-Cysteate <=> Taurine + CO2 (R01682, EC 4.1.1.15). Catalysed by glutamate decarboxylase: F3L20_01770.
2-Oxoglutarate + Taurine => L-Glutamate + Sulfoacetaldehyde. Taurine + 2-Oxoglutarate <=> Sulfoacetaldehyde + L-Glutamate (R01684, EC 2.6.1.55). Catalysed by taurine---2-oxoglutarate transaminase: F3L20_01225.
L-Glutamate => 2-Oxoglutarate. L-Glutamate + NAD+ + H2O <=> 2-Oxoglutarate + Ammonia + NADH + H+ (R00243, EC 1.4.1.2). Catalysed by glutamate dehydrogenase: F3L20_28240.
Taurine => 5-L-Glutamyl-taurine. (5-L-Glutamyl)-peptide + Taurine <=> Peptide + 5-L-Glutamyl-taurine (R01687, EC 2.3.2.2). Catalysed by gamma-glutamyltranspeptidase / glutathione hydrolase: ggt (F3L20_13490), F3L20_13620.
L-Alanine <=> Pyruvate. L-Alanine + NAD+ + H2O <=> Pyruvate + Ammonia + NADH + H+ (R00396, EC 1.4.1.1). Catalysed by alanine dehydrogenase: ald (F3L20_08985).
3-Sulfino-L-alanine => Hypotaurine. 3-Sulfino-L-alanine <=> Hypotaurine + CO2 (R02466, EC 4.1.1.15). Catalysed by glutamate decarboxylase: F3L20_01770.

This pathway is Taurine and hypotaurine metabolism - Streptomyces tendae.
KEGG pathway stee00430
Class: Metabolism > Metabolism of other amino acids

Modules complete in this genome:
Phosphate acetyltransferase-acetate kinase pathway, acetyl-CoA => acetate (M00579)
